Regulon: ONIVA01G39370 targets (part 5 of 6)
Species: Oryza nivara
Database: PlantRegMap
Method: promoter scan with the factor's binding motif, no further support

Genes with the motif in their promoter, continued:
ONIVA08G10930, ONIVA02G06490, ONIVA04G18570, ONIVA04G15240, ONIVA03G38750, ONIVA01G04080, ONIVA05G02220, EPlONIG00000001016, ONIVA04G02180, ONIVA05G26000, ONIVA09G15400, ONIVA06G20650, ONIVA02G22440, ONIVA05G11180, ONIVA07G21130, ONIVA02G11780, ONIVA08G18220, ONIVA01G30410, ONIVA04G13080, ONIVA01G24090, ONIVA03G00700, ONIVA12G08510, ONIVA08G24350, ONIVA03G22910, ONIVA05G27550,
ONIVA08G12130, ONIVA04G18340, ONIVA07G22060, ONIVA07G13030, ONIVA05G23670, ONIVA12G13400, ONIVA03G29470, ONIVA08G03550, ONIVA11G05010, ONIVA07G18660, ONIVA02G41080, ONIVA11G16400, ONIVA01G25520, ONIVA02G33620, ONIVA11G14730, ONIVA01G05440, ONIVA09G20260, ONIVA01G24060, ONIVA07G16320, ONIVA07G16300, ONIVA08G24040, ONIVA05G06510, ONIVA03G08910, ONIVA05G24590, ONIVA03G40330,
ONIVA02G01100, ONIVA07G24160, ONIVA08G05890, ONIVA03G35110, ONIVA12G00200, ONIVA04G14050, ONIVA01G33730, ONIVA04G03620, ONIVA04G07700, ONIVA07G08780, ONIVA02G09780, ONIVA06G21400, ONIVA04G15490, ONIVA05G17110, ONIVA10G21380, ONIVA04G16670, ONIVA12G04810, ONIVA03G15050, ONIVA12G06520, ONIVA01G21770, ONIVA04G14190, ONIVA03G16040, ONIVA03G18010, ONIVA09G13430, ONIVA09G05380,
ONIVA02G10380, ONIVA09G11370, ONIVA11G05910, ONIVA03G02390, ONIVA03G38550, ONIVA04G10010, ONIVA02G11540, ONIVA03G17220, ONIVA01G42300, ONIVA09G19980, ONIVA07G06460, ONIVA08G19080, ONIVA02G00270, ONIVA06G12690, ONIVA01G39340, ONIVA05G10790, ONIVA02G05750, ONIVA02G25370, ONIVA01G13010, ONIVA10G09110, ONIVA01G07720, ONIVA07G08540, ONIVA01G37140, ONIVA02G14080, ONIVA03G00290,
ONIVA02G25600, ONIVA10G16980, ONIVA04G01880, ONIVA02G40870, ONIVA09G16720, ONIVA07G06480, ONIVA06G19700, ONIVA11G04720, ONIVA04G25710, ONIVA12G00130, ONIVA08G20460, ONIVA10G04480, ONIVA02G01770, ONIVA06G11520, ONIVA02G08960, ONIVA02G14480, ONIVA06G03000, ONIVA12G17600, ONIVA06G20470, ONIVA04G04230, ONIVA11G07460, ONIVA05G25460, ONIVA05G20420, ONIVA08G11970, ONIVA11G12050,
ONIVA02G07040, ONIVA12G09910, ONIVA05G04150, EPlONIG00000000212, ONIVA02G01930, ONIVA03G20810, ONIVA01G02570, ONIVA10G04610, ONIVA02G16400, ONIVA08G09290, ONIVA07G23180, ONIVA06G20940, ONIVA08G18090, ONIVA08G02670, ONIVA04G04030, ONIVA01G06900, ONIVA11G22210, ONIVA12G08730, ONIVA04G07660, ONIVA01G29410, ONIVA01G39150, ONIVA01G30740, ONIVA11G20910, ONIVA06G23100, ONIVA06G04330,
ONIVA12G07600, ONIVA03G26140, ONIVA08G04030, ONIVA04G28810, ONIVA01G47080, ONIVA01G50910, ONIVA07G22920, ONIVA07G00280, ONIVA05G23590, ONIVA09G16600, ONIVA03G08290, ONIVA09G18180, ONIVA10G12410, ONIVA12G14860, ONIVA03G03520, ONIVA05G08620, ONIVA01G34270, ONIVA08G02150, ONIVA10G08500, ONIVA01G11400, ONIVA07G03210, ONIVA04G19620, ONIVA09G17540, ONIVA04G29590, ONIVA08G19800,
ONIVA04G06290, ONIVA05G28700, ONIVA06G09310, ONIVA12G17650, ONIVA12G12840, ONIVA08G01750, ONIVA05G04780, ONIVA01G46500, ONIVA01G05960, ONIVA10G16180, ONIVA12G05170, ONIVA08G03150, ONIVA12G09470, ONIVA09G18260, ONIVA07G05650, ONIVA01G20820, ONIVA08G05030, ONIVA01G48770, ONIVA10G12440, ONIVA11G14940, ONIVA01G51390, ONIVA04G22070, ONIVA01G45820, ONIVA04G26810, ONIVA01G02900,
ONIVA09G04540, ONIVA08G11450, ONIVA10G10850, ONIVA08G21700, ONIVA08G01490, ONIVA12G11840, ONIVA03G39930, ONIVA06G12350, ONIVA05G05080, ONIVA04G09240, ONIVA05G11150, ONIVA12G06710, ONIVA03G20080, ONIVA11G04990, ONIVA12G18460, ONIVA04G12830, ONIVA04G16260, ONIVA04G28920, ONIVA01G42510, ONIVA07G01450, ONIVA12G18140, ONIVA09G11060, ONIVA12G06480, ONIVA07G17920, ONIVA10G21920,
ONIVA01G07440, ONIVA05G01330, ONIVA01G12260, ONIVA01G24720, ONIVA01G00570, ONIVA03G35340, ONIVA03G04500, ONIVA01G36220, ONIVA03G41510, ONIVA07G14120, ONIVA03G32330, ONIVA09G09750, ONIVA03G04100, ONIVA06G24740, ONIVA10G08750, ONIVA02G04210, ONIVA03G38060, ONIVA02G00510, ONIVA08G14170, ONIVA07G13320, ONIVA12G12190, ONIVA02G05590, ONIVA09G14880, ONIVA10G03360, ONIVA09G17410,
ONIVA01G03850, ONIVA04G27870, ONIVA08G20150, ONIVA10G05260, ONIVA06G02900, ONIVA11G04630, ONIVA11G06360, ONIVA12G18160, ONIVA02G03220, ONIVA10G17030, ONIVA07G23140, ONIVA02G32570, ONIVA09G17140, ONIVA03G14710, ONIVA03G18890, ONIVA04G01500, ONIVA07G04930, ONIVA12G18730, ONIVA04G12160, ONIVA06G21540, ONIVA12G05340, ONIVA01G52210, ONIVA06G24950, ONIVA04G27350, ONIVA10G12040,
ONIVA03G31650, ONIVA10G14020, ONIVA05G21950, ONIVA01G21040, ONIVA01G25920, ONIVA01G18680, ONIVA06G27190, ONIVA01G37530, ONIVA03G12910, ONIVA05G26120, ONIVA06G28850, ONIVA03G36470, ONIVA01G39630, ONIVA04G17200, ONIVA07G16240, ONIVA11G09150, ONIVA06G06710, ONIVA04G09850, ONIVA10G18990, ONIVA02G12230, ONIVA02G33110, ONIVA11G04370, ONIVA07G20370, ONIVA01G22800, ONIVA07G07270,
ONIVA08G23690, ONIVA04G23510, ONIVA07G14820, ONIVA09G16270, ONIVA09G17940, ONIVA12G14770, ONIVA03G36390, ONIVA09G11410, ONIVA07G20790, ONIVA07G07690, ONIVA01G26190, ONIVA09G16390, ONIVA10G22050, ONIVA03G24330, ONIVA06G03640, ONIVA01G29620, ONIVA05G20090, ONIVA12G13070, ONIVA06G04140, ONIVA06G02220, ONIVA05G03000, ONIVA01G48000, ONIVA03G41970, ONIVA03G20110, ONIVA03G28510,
ONIVA02G03540, EPlONIG00000000926, ONIVA06G14570, ONIVA04G21810, ONIVA03G05440, ONIVA02G18740, ONIVA02G12020, ONIVA12G10570, ONIVA05G30250, ONIVA03G05540, ONIVA05G23800, ONIVA03G23900, ONIVA07G12700, ONIVA05G25120, ONIVA07G09950, ONIVA08G04820, ONIVA01G04100, ONIVA07G05760, ONIVA08G24180, ONIVA11G14420, ONIVA04G27560, ONIVA08G18540, ONIVA01G44650, ONIVA04G04920, ONIVA04G11640,
ONIVA01G17860, ONIVA08G13390, ONIVA01G45210, ONIVA03G16940, ONIVA09G12790, ONIVA11G20300, ONIVA07G11950, ONIVA04G12980, ONIVA05G18890, ONIVA07G11440, ONIVA11G06800, ONIVA05G03450, ONIVA02G13360, ONIVA01G26020, ONIVA09G01670, ONIVA04G06490, EPlONIG00000001698, ONIVA01G39690, ONIVA12G16280, ONIVA03G10630, ONIVA03G37670, ONIVA11G11220, ONIVA05G12970, ONIVA01G27050, ONIVA03G22530,
ONIVA02G06150, ONIVA12G14970, ONIVA06G01260, ONIVA06G26680, ONIVA08G19040, ONIVA01G39920, ONIVA03G14670, ONIVA10G06700, ONIVA02G13910, ONIVA03G34350, ONIVA11G13880, ONIVA01G44600, EPlONIG00000001402, ONIVA07G07660, ONIVA12G04130, ONIVA01G24770, ONIVA09G09330, ONIVA06G19950, ONIVA01G15830, ONIVA03G29590, ONIVA10G02560, ONIVA11G12270, ONIVA09G15040, ONIVA05G28810, ONIVA06G15370,
ONIVA12G02700, ONIVA06G02930, ONIVA11G07450, ONIVA05G09750, ONIVA11G06020, ONIVA10G18940, ONIVA01G50460, ONIVA08G17930, ONIVA10G21210, ONIVA08G21710, ONIVA05G01970, ONIVA03G18260, ONIVA01G12990, ONIVA08G21030, ONIVA08G05940, ONIVA07G01670, ONIVA02G04060, ONIVA04G26550, ONIVA04G02000, ONIVA03G07220, ONIVA07G11340, ONIVA01G04470, ONIVA05G00310, ONIVA06G05780, ONIVA05G09890,
ONIVA01G06940, ONIVA03G23790, ONIVA08G09690, ONIVA03G14590, ONIVA03G04610, ONIVA08G03770, ONIVA03G16510, ONIVA01G44750, ONIVA02G12150, ONIVA12G15950, ONIVA05G13080, ONIVA05G25660, ONIVA11G04240, ONIVA01G24560, ONIVA09G14400, ONIVA01G35190, ONIVA05G19310, ONIVA02G38120, ONIVA08G13910, ONIVA05G07730, ONIVA05G18410, ONIVA01G15880, ONIVA01G04940, ONIVA10G07460, ONIVA03G37560,
ONIVA03G36520, ONIVA01G18160, ONIVA10G18560, ONIVA03G37510, ONIVA08G16970, ONIVA10G05180, ONIVA02G38900, ONIVA04G17470, ONIVA10G07140, ONIVA01G27790, ONIVA06G03120, ONIVA04G17870, ONIVA07G00430, ONIVA05G25160, ONIVA08G16420, ONIVA01G11040, ONIVA03G41500, ONIVA12G18590, ONIVA02G17570, ONIVA05G25590, ONIVA04G03180, ONIVA03G20220, ONIVA07G22430, ONIVA01G20060, ONIVA11G05190,
ONIVA10G12600, ONIVA03G43470, ONIVA10G18170, ONIVA04G04500, ONIVA11G04030, ONIVA11G19160, ONIVA04G04170, ONIVA05G01590, ONIVA05G05190, ONIVA03G18480, ONIVA03G12630, ONIVA08G21560, ONIVA08G24680, EPlONIG00000001491, ONIVA05G25840, ONIVA12G05610, ONIVA01G16310, ONIVA01G16040, ONIVA07G19330, ONIVA12G13680, ONIVA03G37970, ONIVA05G24030, ONIVA06G26150, ONIVA02G29020, ONIVA05G00780,
ONIVA03G33250, ONIVA01G23360, ONIVA01G09640, ONIVA04G27770, ONIVA06G09550, ONIVA02G24560, ONIVA09G20790, ONIVA10G21110, ONIVA04G23020, ONIVA05G13630, ONIVA07G09510, ONIVA01G21910, ONIVA05G26240, ONIVA01G38380, ONIVA03G35700, ONIVA04G10060, ONIVA07G02790, ONIVA09G08970, ONIVA07G26570, ONIVA07G23840, ONIVA08G23380, ONIVA03G34990, ONIVA09G05770, ONIVA04G04640, ONIVA11G18400,
ONIVA04G21980, ONIVA10G09460, ONIVA07G14730, ONIVA08G22870, ONIVA01G35530, ONIVA06G18410, ONIVA03G15210, ONIVA12G05560, ONIVA06G30190, ONIVA04G12390, ONIVA09G19820, ONIVA01G08910, ONIVA08G01210, ONIVA02G17440, ONIVA11G21730, ONIVA04G25590, ONIVA08G26690, ONIVA11G03780, ONIVA06G30830, ONIVA03G26170, ONIVA06G22740, ONIVA11G13650, ONIVA05G08300, ONIVA08G15420, ONIVA08G21600,
ONIVA02G23080, ONIVA01G21670, ONIVA08G14660, ONIVA01G46840, ONIVA05G18970, ONIVA04G13780, ONIVA04G11430, ONIVA03G07060, ONIVA04G15440, ONIVA01G21720, ONIVA07G06560, ONIVA02G19980, ONIVA08G02710, ONIVA10G07520, ONIVA08G10890, ONIVA02G12860, ONIVA01G19030, ONIVA08G26590, ONIVA03G19500, ONIVA02G15130, ONIVA02G34100, ONIVA01G07300, ONIVA03G04390, ONIVA04G12610, ONIVA06G28600,
ONIVA07G21070, ONIVA07G23950, ONIVA10G00360, ONIVA02G25420, ONIVA08G09540, ONIVA07G16450, ONIVA05G20990, ONIVA05G04450, ONIVA10G10360, ONIVA01G52110, ONIVA04G04130, ONIVA04G14580, ONIVA02G24220, ONIVA04G11950, ONIVA11G14630, ONIVA04G16920, ONIVA06G15020, ONIVA09G13740, ONIVA01G12010, ONIVA05G03890, ONIVA10G12080, ONIVA10G13440, ONIVA10G06090, ONIVA09G16200, ONIVA08G01520,
EPlONIG00000001529, ONIVA06G30590, ONIVA01G38430, ONIVA03G18090, ONIVA10G03600, ONIVA11G17850, ONIVA03G20760, ONIVA10G08110, ONIVA08G25880, ONIVA02G33790, ONIVA02G40300, ONIVA02G02070, ONIVA12G08350, ONIVA04G28370, ONIVA06G14050, ONIVA11G03570, ONIVA11G08690, ONIVA03G26700, ONIVA01G22360, ONIVA04G17570, ONIVA12G17770, ONIVA11G08470, ONIVA05G01580, ONIVA01G13920, ONIVA02G03240,
ONIVA10G17150, ONIVA07G10300, ONIVA03G34800, EPlONIG00000000534, ONIVA07G07390, ONIVA05G09030, ONIVA03G35530, ONIVA02G39130, ONIVA10G17510, ONIVA08G22210, ONIVA11G06650, ONIVA08G03940, ONIVA06G29550, ONIVA03G05720, ONIVA06G04820, ONIVA01G39730, ONIVA01G00050, ONIVA01G51190, ONIVA05G16670, ONIVA03G25980, ONIVA01G32750, ONIVA01G44660, ONIVA05G22200, ONIVA12G03490, ONIVA03G07140,
ONIVA10G13920, ONIVA08G08820, ONIVA06G04060, ONIVA07G17400, ONIVA02G14020, ONIVA05G01320, ONIVA05G03240, ONIVA01G26740, ONIVA01G48500, ONIVA02G22220, ONIVA02G13740, ONIVA08G04880, ONIVA01G33450, ONIVA08G05410, ONIVA07G07190, ONIVA02G11720, ONIVA04G04460, ONIVA09G15610, ONIVA12G05190, ONIVA03G23380, ONIVA04G24940, ONIVA01G34330, ONIVA11G04310, ONIVA01G11210, ONIVA01G24760,
ONIVA10G01250, ONIVA05G05410, ONIVA01G20890, ONIVA06G02030, ONIVA01G08350, ONIVA02G06520, ONIVA11G01150, ONIVA10G13370, ONIVA01G02590, ONIVA12G03480, ONIVA07G21850, ONIVA11G16710, ONIVA04G10690, ONIVA07G23940, ONIVA03G23220, ONIVA07G14330, ONIVA03G39100, ONIVA03G32750, ONIVA08G17100, ONIVA01G36850, ONIVA02G38940, ONIVA01G29240, ONIVA05G24220, ONIVA07G12120, ONIVA05G12550,
ONIVA10G15830, ONIVA05G19810, ONIVA07G17930, ONIVA01G05900, ONIVA05G22520, ONIVA08G04260, ONIVA08G10250, ONIVA01G47330, ONIVA09G20070, ONIVA07G08640, ONIVA03G21050, ONIVA07G12220, ONIVA07G00450, ONIVA03G43200, ONIVA09G11910, ONIVA04G25170, ONIVA02G16470, ONIVA01G46780, ONIVA03G01100, ONIVA02G32720, ONIVA05G28960, ONIVA12G09050, ONIVA10G06470, ONIVA07G27040, ONIVA08G01360,
ONIVA11G05160, ONIVA02G39990, ONIVA02G01660, ONIVA01G48550, ONIVA10G21270, ONIVA12G13300, ONIVA10G08240, ONIVA02G14840, ONIVA11G10510, ONIVA04G21730, ONIVA02G31250, ONIVA07G00710, ONIVA05G20030, ONIVA04G12190, ONIVA08G06090, ONIVA03G27090, ONIVA07G01540, ONIVA01G11750, ONIVA07G16670, ONIVA12G05930, ONIVA05G17090, ONIVA06G08760, ONIVA02G03180, ONIVA11G08080, ONIVA10G20600,
ONIVA10G11700, ONIVA09G15660, ONIVA04G10670, ONIVA01G23770, ONIVA01G48870, ONIVA07G03820, ONIVA09G04200, ONIVA05G06090, ONIVA01G27230, ONIVA01G01490, ONIVA01G50710, ONIVA09G09050, EPlONIG00000001321, ONIVA08G22290, ONIVA01G13060, ONIVA01G45480, ONIVA01G26970, ONIVA08G03700, ONIVA08G08690, ONIVA08G25360, ONIVA01G34300, ONIVA02G09850, ONIVA11G03800, ONIVA10G19130, ONIVA01G28740,
ONIVA07G02360, ONIVA04G12370, ONIVA02G11800, ONIVA02G20710, ONIVA09G19140, ONIVA05G15230, ONIVA03G35590, ONIVA07G16660, ONIVA05G03600, ONIVA07G21880, ONIVA05G01890, ONIVA05G22460, ONIVA01G40040, ONIVA03G18540, ONIVA01G29140, ONIVA06G18620, ONIVA05G04770, ONIVA03G28580, ONIVA03G35810, ONIVA08G16990, ONIVA02G10340, ONIVA10G13790, ONIVA02G11310, ONIVA06G21310, ONIVA01G13040,
ONIVA07G22160, ONIVA04G00070, ONIVA11G02640, ONIVA05G20020, ONIVA07G00550, ONIVA01G29540, ONIVA09G16700, ONIVA02G06090, ONIVA01G25910, ONIVA09G05570, ONIVA05G02190, ONIVA11G12530, ONIVA07G05270, ONIVA04G11140, ONIVA08G00500, ONIVA01G45720, ONIVA01G37850, ONIVA12G07500, ONIVA03G35170, ONIVA03G33130, ONIVA06G22420, ONIVA03G19200, ONIVA02G31460, ONIVA09G07850, ONIVA02G33600,
ONIVA05G02860, ONIVA02G36340, ONIVA06G15940, ONIVA02G26330, ONIVA08G19670, ONIVA05G16450, ONIVA11G02820, ONIVA03G27990, ONIVA01G09670, ONIVA04G04760, ONIVA04G00600, ONIVA11G16070, ONIVA06G00850, ONIVA02G13700, ONIVA03G29490, ONIVA06G12040, ONIVA04G21560, ONIVA02G22650, ONIVA06G07880, ONIVA04G11530, ONIVA07G14380, ONIVA10G17570, ONIVA08G02010, ONIVA07G19100, ONIVA12G10270,
ONIVA03G17330, ONIVA05G28640, ONIVA03G41420, ONIVA03G35010, ONIVA10G21490, ONIVA07G02730, ONIVA09G01260, ONIVA02G15460, ONIVA07G17390, ONIVA02G06110, ONIVA10G03190, ONIVA03G04890, ONIVA01G08010, ONIVA03G31130, ONIVA02G26310, ONIVA03G19450, EPlONIG00000001247, ONIVA03G28600, ONIVA03G08100, ONIVA06G08440, ONIVA03G07960, ONIVA10G12670, ONIVA07G06630, ONIVA01G09220, ONIVA01G02300,
ONIVA04G05920, ONIVA06G11300, ONIVA04G09290, ONIVA03G43820, ONIVA05G16010, ONIVA07G02290, ONIVA08G13950, ONIVA05G24490, ONIVA11G02180, ONIVA09G10960, ONIVA03G00090, ONIVA02G19700, ONIVA10G21190, ONIVA10G03040, ONIVA05G09070, ONIVA01G13490, ONIVA10G21780, ONIVA10G03070, ONIVA06G29570, ONIVA09G15480, ONIVA10G06530, ONIVA10G00420, ONIVA03G17420, ONIVA04G20540, EPlONIG00000001765,
ONIVA03G41280, ONIVA03G26560, ONIVA03G38380, ONIVA01G22650, ONIVA11G23360, ONIVA07G03260, ONIVA10G12350, ONIVA01G29850, ONIVA10G08930, ONIVA08G16000, ONIVA08G16360, ONIVA12G13720, ONIVA07G25210, ONIVA09G08060, ONIVA04G21480, ONIVA03G08640, ONIVA05G17200, ONIVA02G40750, ONIVA03G21850, ONIVA01G03310, ONIVA09G14850, ONIVA12G18170, ONIVA05G15480, ONIVA02G05120, ONIVA01G04200,
ONIVA07G23980, ONIVA09G07900, ONIVA08G15260, ONIVA06G25060, ONIVA12G16660, ONIVA02G21580, ONIVA01G46320, ONIVA11G06600, ONIVA02G09030, ONIVA05G18380, ONIVA06G03850, ONIVA04G11760, ONIVA07G00130, ONIVA03G18180, ONIVA08G23730, ONIVA02G07790, ONIVA05G29320, ONIVA05G00590, ONIVA01G26000, ONIVA11G11490, ONIVA02G22730, ONIVA06G11790, ONIVA07G26750, ONIVA07G15210, ONIVA02G36390,
ONIVA10G15630, ONIVA01G09820, EPlONIG00000000537, ONIVA02G00730, ONIVA02G07430, ONIVA10G04070, ONIVA04G26510, ONIVA06G24680, ONIVA03G21700, ONIVA03G11000, ONIVA03G14460, ONIVA11G16530, ONIVA07G16510, ONIVA03G01150, ONIVA05G05910, ONIVA02G14160, ONIVA04G14220, ONIVA11G23090, ONIVA03G33600, ONIVA11G02780, ONIVA05G01680, ONIVA06G00030, ONIVA01G25200, ONIVA08G07060, ONIVA04G17730,
ONIVA06G16270, ONIVA06G18370, ONIVA01G37370, ONIVA12G01450, ONIVA11G20810, ONIVA05G16900, ONIVA03G26100, ONIVA04G03760, ONIVA12G07430, ONIVA05G20670, ONIVA10G21470, ONIVA05G18280, ONIVA04G02870, ONIVA05G18710, ONIVA07G26440, ONIVA09G08710, ONIVA05G02550, ONIVA05G13230, ONIVA02G00710, ONIVA06G25500, ONIVA07G03760, ONIVA01G29130, ONIVA06G10950, ONIVA02G00050, ONIVA04G28320,
ONIVA08G17300, EPlONIG00000001668, ONIVA12G10810, ONIVA04G00120, ONIVA04G21700, EPlONIG00000000868, ONIVA01G35170, ONIVA01G24930, ONIVA02G20490, ONIVA04G03550, ONIVA02G11630, ONIVA05G09060, ONIVA03G15590, ONIVA05G09880, ONIVA01G15620, ONIVA08G24130, ONIVA02G02960, ONIVA11G07420, ONIVA03G24060, ONIVA01G45450, ONIVA01G17670, ONIVA11G21100, ONIVA11G15010, ONIVA09G20090, ONIVA11G10790,
ONIVA12G03280, ONIVA07G14220, ONIVA02G37320, ONIVA04G25550, ONIVA04G11590, ONIVA07G05960, ONIVA05G04430, ONIVA02G38630, ONIVA04G10440, ONIVA11G03980, ONIVA01G44380, ONIVA03G33410, ONIVA06G11420, ONIVA05G05090, ONIVA02G20310, ONIVA03G28690, ONIVA01G13520, ONIVA01G08300, ONIVA01G45830, ONIVA07G12140, ONIVA05G14260, ONIVA10G20430, ONIVA11G13480, ONIVA08G21860, ONIVA10G14650,
ONIVA03G12510, ONIVA09G18770, ONIVA06G11950, ONIVA01G45460, ONIVA01G06510, ONIVA10G06560, ONIVA06G22600, ONIVA07G23880, ONIVA07G09380, ONIVA08G23940, ONIVA06G10990, ONIVA06G06620, ONIVA03G09710, ONIVA07G18650, ONIVA12G12270, EPlONIG00000000239, ONIVA03G09120, ONIVA02G06370, ONIVA07G27150, ONIVA09G20080, ONIVA02G10770, ONIVA08G24230, ONIVA09G15740, ONIVA08G01460, ONIVA02G08780,
ONIVA03G27110, ONIVA01G12930, ONIVA10G16940, ONIVA03G19260, ONIVA11G02170, ONIVA01G49380, ONIVA07G17880, ONIVA02G24020, ONIVA12G04550, ONIVA02G13610, ONIVA05G06450, ONIVA01G25770, ONIVA03G26730, ONIVA08G14780, ONIVA02G41010, ONIVA03G41340, ONIVA04G10750, ONIVA10G08720, ONIVA03G13770, ONIVA02G14530, ONIVA08G09350, ONIVA08G08060, ONIVA05G04760, ONIVA06G21710, ONIVA01G51220,
ONIVA02G35340, ONIVA01G37940, ONIVA03G31260, ONIVA06G16260, ONIVA06G29230, ONIVA11G10800, ONIVA06G07980, ONIVA06G03780, ONIVA07G01700, ONIVA07G16680, ONIVA12G07860, ONIVA10G15490, ONIVA02G27780, ONIVA04G18900, ONIVA07G19220, ONIVA01G48360, ONIVA05G07220, ONIVA12G16900, ONIVA12G02420, ONIVA03G21730, ONIVA05G09470, ONIVA10G09420, ONIVA01G45860, ONIVA02G02800, ONIVA01G33910,
ONIVA03G27610, ONIVA05G03160, ONIVA01G51310, ONIVA06G03680, ONIVA06G29140, ONIVA08G08170, ONIVA09G08220, ONIVA04G11570, ONIVA03G42680, ONIVA01G20120, ONIVA11G11420, ONIVA08G11060, ONIVA07G26830, ONIVA04G15830, ONIVA03G19190, ONIVA02G11880, ONIVA06G25510, ONIVA01G15280, ONIVA04G28520, ONIVA02G29170, ONIVA07G05480, ONIVA01G36210, ONIVA11G08170, ONIVA02G01370, ONIVA05G06950,
ONIVA02G39510, ONIVA01G52140, ONIVA11G18170, EPlONIG00000000407, ONIVA04G20330, ONIVA01G40160, ONIVA10G15230, ONIVA09G10090, ONIVA04G03630, ONIVA09G07100, ONIVA08G03950, ONIVA06G05840, ONIVA02G41360, ONIVA03G00950, ONIVA07G11670, ONIVA09G16850, ONIVA12G13850, ONIVA02G14200, ONIVA02G06260, ONIVA06G27810, ONIVA02G04590, ONIVA06G08600, ONIVA09G08380, ONIVA04G03280, ONIVA01G51930,
ONIVA01G03350, ONIVA04G20600, ONIVA04G23670, ONIVA01G13700, ONIVA05G27020, ONIVA08G25580, ONIVA05G10120, ONIVA02G12260, ONIVA10G17420, ONIVA08G14020, ONIVA09G17200, ONIVA08G03460, ONIVA12G16620, ONIVA03G19460, ONIVA03G37450, ONIVA04G25020, ONIVA02G14720, ONIVA08G03230, ONIVA03G16600, ONIVA01G08780, ONIVA03G27720, ONIVA06G20690, ONIVA12G00740, ONIVA12G05060, ONIVA08G12520,
ONIVA03G41820, ONIVA05G26540, ONIVA02G17400, ONIVA02G39870, ONIVA07G01820, ONIVA10G17610, ONIVA02G22330, ONIVA04G08920, ONIVA01G51960, ONIVA09G18610, ONIVA01G51230, ONIVA05G15100, ONIVA10G00620, ONIVA10G12860, ONIVA10G02970, ONIVA11G21120, ONIVA01G06770, ONIVA03G02450, ONIVA02G26560, ONIVA03G23840, ONIVA08G07530, ONIVA12G18190, ONIVA03G05320, ONIVA01G05430, ONIVA01G29430,
ONIVA05G15190, ONIVA06G02880, ONIVA07G11430, ONIVA03G28520, ONIVA03G18290, ONIVA07G03120, ONIVA11G21050, ONIVA03G33010, ONIVA02G13090, ONIVA06G05410, ONIVA01G18090, ONIVA02G01070, ONIVA04G20750, ONIVA10G06660, ONIVA01G14830, ONIVA11G17690, ONIVA10G01500, ONIVA01G22400, ONIVA11G09290, ONIVA10G20350, ONIVA02G28670, ONIVA09G11670, ONIVA09G03510, ONIVA02G00590, ONIVA06G23930,
ONIVA04G03400, EPlONIG00000001583, ONIVA01G30520, ONIVA08G10010, ONIVA01G48600, ONIVA02G03530, ONIVA02G37630, ONIVA03G03170, ONIVA01G51750, ONIVA09G14610, ONIVA03G42430, ONIVA03G38960, ONIVA08G06810, ONIVA01G27130, ONIVA03G21370, ONIVA06G08030, ONIVA07G06500, ONIVA01G22260, ONIVA02G26620, ONIVA12G06140, ONIVA02G10210, ONIVA07G18350, ONIVA04G08400, ONIVA08G02930, ONIVA04G17830,
ONIVA01G13640, ONIVA01G11810, ONIVA04G11330, ONIVA03G14310, ONIVA01G49470, ONIVA06G07860, ONIVA06G24470, ONIVA01G20460, ONIVA08G12330, ONIVA01G00870, ONIVA02G04830, ONIVA06G10820, ONIVA11G04090, ONIVA06G09150, ONIVA05G18240, ONIVA11G03270, ONIVA08G21690, ONIVA02G36020, ONIVA05G05870, ONIVA03G22870, ONIVA06G17070, ONIVA10G15210, ONIVA11G07890, ONIVA08G20650, ONIVA10G07120,
ONIVA09G17210, ONIVA06G06310, ONIVA03G22740, ONIVA01G52050, ONIVA02G17830, ONIVA04G29160, ONIVA09G10180, ONIVA05G05830, ONIVA08G03430, ONIVA08G20180, ONIVA05G03620, ONIVA10G08320, ONIVA10G09490, ONIVA11G03680, ONIVA10G08480, ONIVA08G26340, ONIVA03G26850, ONIVA03G16190, ONIVA02G07260, ONIVA05G03720, ONIVA09G12520, ONIVA10G00330, ONIVA04G05200, ONIVA05G02530, ONIVA05G22450,
ONIVA03G41000, ONIVA02G08060, ONIVA06G18600, ONIVA04G19180, ONIVA03G12420, ONIVA06G18570, ONIVA08G22030, ONIVA02G24810, ONIVA01G20840, ONIVA09G06460, ONIVA03G07340, ONIVA11G05750, ONIVA08G19870, ONIVA11G19550, ONIVA03G32170, ONIVA08G00840, ONIVA03G24090, ONIVA03G19750, ONIVA12G13590, EPlONIG00000001459, ONIVA03G18930, ONIVA06G24370, ONIVA02G05350, ONIVA11G03710, ONIVA03G19890,
ONIVA06G13790, ONIVA06G20680, ONIVA03G39450, EPlONIG00000001733, ONIVA02G37060, ONIVA06G07310, ONIVA11G15560, ONIVA12G12230, ONIVA11G17480, ONIVA08G15360, ONIVA01G06950, ONIVA06G10560, ONIVA09G17500, ONIVA05G23470, ONIVA02G02710, ONIVA03G14220, ONIVA01G47150, ONIVA07G25910, ONIVA06G11270, ONIVA04G29660, ONIVA02G18160, ONIVA12G09930, ONIVA10G12500, ONIVA08G21200, ONIVA02G23270,
ONIVA01G41840, ONIVA03G17990, ONIVA01G13470, ONIVA09G10120, ONIVA02G25960, ONIVA01G27390, ONIVA04G23310, ONIVA02G41000, ONIVA02G00940, ONIVA12G05950, ONIVA08G06720, ONIVA03G03930, ONIVA09G16510, ONIVA05G01770, ONIVA01G10690, ONIVA03G20580, ONIVA01G44500, ONIVA03G39970, ONIVA06G10700, ONIVA09G16190, ONIVA09G12570, ONIVA05G25780, ONIVA08G24070, ONIVA09G01880, ONIVA01G01380,
ONIVA12G18090, ONIVA01G23800, ONIVA09G00480, ONIVA12G01050, ONIVA04G16660, ONIVA06G25150, ONIVA04G02730, ONIVA01G14820, ONIVA01G11670, ONIVA01G08950, ONIVA04G20490, ONIVA07G26180, ONIVA06G23170, ONIVA09G07010, ONIVA03G42580, ONIVA07G22010, ONIVA04G14110, ONIVA06G27530, ONIVA12G13880, ONIVA04G06050, ONIVA12G17850, ONIVA02G36370, ONIVA05G00260, ONIVA02G37190, ONIVA01G10530,
ONIVA03G19510, ONIVA04G00480, ONIVA08G04190, ONIVA01G34770, ONIVA08G23170, ONIVA10G16490, ONIVA01G05980, ONIVA12G01120, ONIVA01G49570, ONIVA05G06700, ONIVA06G27170, ONIVA12G15040, ONIVA10G11970, ONIVA05G13750, ONIVA07G22770, ONIVA04G09480, ONIVA03G35580, ONIVA12G05910, ONIVA02G33500, ONIVA04G25070, ONIVA03G39290, ONIVA10G11150, ONIVA04G13110, ONIVA05G26380, ONIVA03G02130,
ONIVA03G14880, ONIVA04G15340, ONIVA02G13630, ONIVA09G11870, ONIVA08G16980, ONIVA11G22240, ONIVA02G32900, ONIVA08G10240, ONIVA10G06730, ONIVA04G04700, ONIVA03G30590, ONIVA04G18270, ONIVA11G06010, ONIVA04G23610, ONIVA03G09820, ONIVA01G22820, ONIVA12G13980, ONIVA11G20610, ONIVA10G03390, ONIVA03G01940, ONIVA07G22910, ONIVA07G07130, ONIVA06G09590, ONIVA02G09900, ONIVA02G10050,
ONIVA03G00740, ONIVA01G14320, ONIVA01G29500, ONIVA06G28520, ONIVA06G29560, ONIVA06G31200, ONIVA06G21770, ONIVA04G13550, ONIVA06G16000, ONIVA04G01770, ONIVA01G40960, ONIVA04G08620, ONIVA09G18230, ONIVA01G20870, ONIVA03G06280, ONIVA04G04610, ONIVA01G05740, ONIVA04G25440, ONIVA01G01540, ONIVA11G17770, ONIVA02G29490, ONIVA12G03140, ONIVA02G26650, ONIVA03G23640, ONIVA03G27930,
ONIVA03G27570, ONIVA03G39010, ONIVA06G28870, ONIVA07G00460, ONIVA01G31410, ONIVA04G00640, ONIVA05G15140, ONIVA07G02520, ONIVA11G04570, ONIVA01G04610, ONIVA01G25560, ONIVA07G05310, ONIVA02G33270, ONIVA05G08350, ONIVA03G23820, ONIVA05G27640, ONIVA03G35200, ONIVA06G23300, ONIVA11G12400, ONIVA08G19070, ONIVA12G06850, ONIVA09G09960, ONIVA03G09420, ONIVA12G15700, ONIVA08G02430,
ONIVA06G29720, ONIVA04G08440, ONIVA02G28600, ONIVA06G26010, ONIVA05G08920, ONIVA09G06110, ONIVA02G27040, ONIVA10G16970, ONIVA03G34320, ONIVA10G14570, ONIVA06G03050, ONIVA02G07630, ONIVA11G04500, ONIVA04G11550, ONIVA01G44810, ONIVA10G14920, ONIVA02G21480, ONIVA01G04400, ONIVA11G11410, ONIVA08G19930, ONIVA08G01670, ONIVA12G13260, ONIVA04G26600, ONIVA01G37360, ONIVA06G12940,
ONIVA06G11390, ONIVA02G22520, ONIVA10G06790, ONIVA12G14270, ONIVA02G30300, ONIVA06G04730, ONIVA03G08110, ONIVA07G02190, ONIVA04G27760, ONIVA02G08480, ONIVA05G04280, ONIVA01G02960, ONIVA05G10350, ONIVA02G39290, ONIVA03G13430, ONIVA03G20880, ONIVA08G22800, ONIVA06G25920, ONIVA02G05110, ONIVA03G26250, ONIVA08G12190, ONIVA01G38660, ONIVA03G30500, ONIVA10G16860, ONIVA08G16470,
ONIVA08G15130, ONIVA08G04430, ONIVA01G48390, ONIVA06G31060, ONIVA07G12170, ONIVA07G14400, ONIVA02G35980, ONIVA01G51280, ONIVA10G01490, ONIVA01G26630, ONIVA11G11910, ONIVA05G28470, ONIVA11G02210, ONIVA01G47070, ONIVA11G03650, ONIVA07G18270, ONIVA06G26310, ONIVA05G09320, ONIVA01G40780, ONIVA05G18320, ONIVA05G18540, ONIVA08G25190, ONIVA08G03510, ONIVA09G13670, ONIVA07G19040,
ONIVA07G13440, ONIVA01G04700, ONIVA07G11720, ONIVA01G51830, ONIVA05G28930, ONIVA01G38490, ONIVA10G15190, ONIVA06G15710, ONIVA08G02230, ONIVA01G07320, ONIVA10G18620, ONIVA01G09850, ONIVA10G00020, ONIVA03G25710, ONIVA02G41250, ONIVA04G08910, ONIVA03G36410, ONIVA03G13310, ONIVA08G16660, ONIVA10G13360, ONIVA01G18050, ONIVA06G11120, ONIVA08G18460, ONIVA01G46740, ONIVA06G20520,
ONIVA03G32350, ONIVA05G02540, ONIVA03G14360, ONIVA03G14200, ONIVA07G19980, ONIVA01G14770, ONIVA05G04980, ONIVA04G10430, ONIVA05G06720, ONIVA09G19200, ONIVA02G40800, ONIVA04G26120, ONIVA02G06530, ONIVA04G27410, ONIVA06G04050, ONIVA03G19280, ONIVA04G21250, ONIVA06G11020, ONIVA10G03970, ONIVA09G19370, ONIVA11G08230, ONIVA09G18630, ONIVA12G03190, ONIVA01G15160, ONIVA04G26100,
ONIVA05G26860, ONIVA03G07730, ONIVA02G06930, ONIVA03G06710, ONIVA05G21390, ONIVA07G04890, ONIVA10G10690, ONIVA04G08630, ONIVA08G16080, ONIVA05G15920, ONIVA12G17940, ONIVA02G00760, ONIVA08G15120, ONIVA05G28660, ONIVA04G18830, ONIVA03G11430, ONIVA01G29600, ONIVA07G19610, ONIVA05G22320, ONIVA09G19300, ONIVA01G03420, ONIVA08G14730, ONIVA07G19030, ONIVA02G29890, ONIVA06G03570,
ONIVA11G13730, ONIVA03G33990, ONIVA02G27510, ONIVA01G27140, ONIVA08G19840, ONIVA07G17800, ONIVA01G15660, ONIVA05G27730, ONIVA03G22660, ONIVA05G03460, ONIVA03G42980, ONIVA11G18910, ONIVA04G01780, ONIVA12G10170, ONIVA12G02670, ONIVA05G07090, ONIVA06G10840, ONIVA02G04990, ONIVA08G22160, ONIVA05G30230, ONIVA07G03320, ONIVA07G17450, ONIVA09G07480, ONIVA12G07470, ONIVA06G06850,
ONIVA03G26980, ONIVA08G02900, ONIVA12G14510, ONIVA01G46870, ONIVA09G07540, ONIVA08G02610, ONIVA03G33280, ONIVA10G10220, ONIVA06G30880, ONIVA03G40600, ONIVA02G33960, ONIVA01G28840, ONIVA01G06590, ONIVA04G06760, ONIVA10G20770, ONIVA08G23200, ONIVA02G12030, ONIVA11G12340, ONIVA03G37300, ONIVA03G17380, ONIVA01G06180, ONIVA12G09730, ONIVA08G12900, ONIVA05G29330, ONIVA11G11920,
ONIVA01G08180, ONIVA03G17970, ONIVA11G18380, ONIVA01G52130, ONIVA03G03180, ONIVA09G13720, ONIVA01G23820, ONIVA10G06040, ONIVA03G22010, ONIVA04G19110, ONIVA03G27580, ONIVA01G45690, ONIVA02G29620, ONIVA02G14030, ONIVA09G02360, ONIVA02G17860, ONIVA09G19500, ONIVA02G01260, ONIVA11G17570, ONIVA09G17400, ONIVA02G02520, ONIVA04G03690, ONIVA07G04760, ONIVA02G32650, ONIVA07G26690,
ONIVA12G15930, ONIVA08G07430, ONIVA08G26550, ONIVA10G11210, ONIVA01G26760, ONIVA03G09300, ONIVA11G01760, ONIVA01G33950, ONIVA11G01990, ONIVA06G11930, ONIVA10G16680, ONIVA05G26700, ONIVA06G20160, ONIVA11G16210, ONIVA01G40380, ONIVA02G00840, ONIVA11G13610, ONIVA07G08520, ONIVA02G01720, EPlONIG00000000078, ONIVA08G10320, ONIVA06G09700, ONIVA11G02280, ONIVA07G24860, ONIVA03G29250,
ONIVA01G16790, ONIVA11G19990, ONIVA01G22790, ONIVA05G20410, ONIVA02G16610, ONIVA10G12830, ONIVA05G19700, ONIVA12G09440, ONIVA03G19120, ONIVA02G25920, ONIVA04G25120, ONIVA04G10180, ONIVA01G35220, ONIVA08G01170, ONIVA01G11500, ONIVA01G46860, ONIVA08G13340, ONIVA02G09670, ONIVA07G20160, ONIVA05G21460, ONIVA11G02700, ONIVA08G21040, ONIVA09G11920, ONIVA04G04660, ONIVA05G05200,
ONIVA05G11680, ONIVA11G06250, ONIVA01G26470, ONIVA07G09290, ONIVA02G07220, ONIVA06G30780, ONIVA07G09680, ONIVA05G23780, ONIVA07G11960, ONIVA01G23460, ONIVA05G06500, ONIVA08G20730, ONIVA04G02130, ONIVA08G06170, ONIVA09G03110, ONIVA10G09500, ONIVA05G16810, ONIVA09G19110, ONIVA05G24090, ONIVA10G05120, ONIVA06G11110, ONIVA01G40420, ONIVA06G28760, ONIVA03G35650, ONIVA11G17240,
ONIVA04G19540, ONIVA06G14400, ONIVA07G24970, ONIVA02G31230, ONIVA06G28320, ONIVA06G28070, ONIVA02G35800, ONIVA02G21890, ONIVA03G32950, ONIVA03G03440, ONIVA08G01840, ONIVA10G14010, ONIVA10G13340, ONIVA10G05100, ONIVA11G05740, ONIVA10G17760, ONIVA02G09480, EPlONIG00000001504, ONIVA03G08920, ONIVA03G20730, ONIVA01G34680, ONIVA11G21800, ONIVA02G20410, ONIVA07G05330, ONIVA02G36170,
ONIVA01G04360, ONIVA01G50860, ONIVA08G07810, ONIVA11G08300, ONIVA05G14830, ONIVA06G08210, ONIVA11G05340, ONIVA03G05420, ONIVA08G24450, ONIVA03G06150, ONIVA12G00260, ONIVA02G26340, ONIVA06G06210, ONIVA01G10560, ONIVA08G18430, ONIVA06G27100, ONIVA03G27190, ONIVA06G00540, ONIVA02G13210, ONIVA10G17540, ONIVA05G23730, ONIVA01G10520, ONIVA08G11670, ONIVA05G25990, ONIVA04G27480,
ONIVA07G22450, ONIVA05G22480, ONIVA01G22480, ONIVA01G46930, ONIVA06G17420, ONIVA11G16000, ONIVA05G09140, ONIVA09G15130, ONIVA02G02180, ONIVA03G05230, ONIVA03G42650, ONIVA03G43940, ONIVA07G23030, ONIVA07G05050, ONIVA08G23460, ONIVA09G01300, ONIVA06G09290, ONIVA01G05540, ONIVA12G01190, ONIVA03G14850, ONIVA02G00010, ONIVA02G37710, ONIVA07G00960, ONIVA08G23700, ONIVA09G16250,
ONIVA09G18690, ONIVA10G18060, ONIVA01G23790, ONIVA01G43830, ONIVA09G17090, ONIVA03G34640, ONIVA04G07750, ONIVA04G21670, ONIVA06G25400, ONIVA01G32840, ONIVA01G16940, ONIVA03G35770, ONIVA06G23060, ONIVA02G40340, ONIVA01G11860, ONIVA03G27290, ONIVA02G29970, ONIVA07G03060, ONIVA02G22980, ONIVA11G20670, EPlONIG00000001520, ONIVA04G15270, ONIVA02G09000, ONIVA07G20450, ONIVA02G34960,
ONIVA05G26920, ONIVA03G10870, ONIVA10G01280, ONIVA10G02610, ONIVA04G03290, ONIVA02G33700, ONIVA01G18610, ONIVA04G01110, ONIVA11G23300, ONIVA02G27830, ONIVA02G07850, ONIVA05G20870, ONIVA05G17010, ONIVA08G03720, ONIVA10G10590, ONIVA03G20970, ONIVA11G21340, ONIVA02G30210, ONIVA03G18100, ONIVA07G17990, ONIVA07G22480, ONIVA02G00580, ONIVA11G01730, ONIVA01G06040, ONIVA03G33930,
ONIVA03G10990, ONIVA05G05380, ONIVA11G05180, ONIVA10G06740, ONIVA01G24420, ONIVA04G20060, ONIVA03G04750, ONIVA09G03150, ONIVA06G01340, ONIVA11G14680, ONIVA03G39520, ONIVA02G29030, ONIVA08G06660, ONIVA05G23330, ONIVA01G46510, ONIVA03G24610, ONIVA10G08520, ONIVA10G12250, ONIVA01G49100, ONIVA06G19760, ONIVA07G19930, ONIVA07G26110, ONIVA03G42900, ONIVA04G09510, ONIVA08G19690,
ONIVA06G25590, ONIVA12G18070, ONIVA07G23090, ONIVA05G28890, ONIVA03G21040, ONIVA08G10500, ONIVA03G07580, ONIVA11G10230, ONIVA12G03850, ONIVA02G19060, ONIVA02G13110, ONIVA08G00100, ONIVA07G06860, ONIVA03G32630, ONIVA12G18500, ONIVA01G43580, ONIVA05G02960, ONIVA04G14860, ONIVA11G10110, ONIVA04G13610, ONIVA09G13710, ONIVA10G12010, ONIVA06G15460, ONIVA05G12070, ONIVA02G23970,
ONIVA02G10490, ONIVA04G19790, ONIVA07G07200, ONIVA05G23360, ONIVA02G00180, ONIVA08G01000, ONIVA06G02730, ONIVA02G03230, ONIVA05G29310, ONIVA04G03540, ONIVA01G35090, ONIVA02G15040, ONIVA04G20830, ONIVA03G17800, ONIVA05G11440, ONIVA10G10630, ONIVA08G13210, ONIVA07G16700, ONIVA11G15430, ONIVA02G26770, ONIVA09G08200, ONIVA03G34940, ONIVA03G42180, ONIVA03G04770, ONIVA05G16320
